N(7)-methylguanine-tRNA biosynthesis in Pseudo-nitzschia multistriata

Class: tRNA modification. Proteins placed by automatic annotation (unreviewed entries).

Member: tRNA (guanine(46)-N(7))-methyltransferase (EC 2.1.1.33). Genes: PSNMU_V1.4_AUG-EV-PASAV3_0090000 (A0A448ZJ04)
  guanosine(46) in tRNA + S-adenosyl-L-methionine = N(7)-methylguanosine(46) in tRNA + S-adenosyl-L-homocysteine [RHEA:42708]
